Coenzyme metabolism > iron-sulfur cluster assembly machinery > plastidial SUF system > assembly phase > SUF-SE sulfur transfer complex > component SUF-E1
Citrus clementina, MapMan bin assignment (PLAZA 5.0)

Identifier: 7.11.1.1.2.2
Parent bin: Coenzyme metabolism > iron-sulfur cluster assembly machinery > plastidial SUF system > assembly phase > SUF-SE sulfur transfer complex

Genes assigned to this bin (1):
- LOC18054369 (sufE-like protein 1, chloroplastic/mitochondrial)
